# Protein export - Microbacterium esteraromaticum
KEGG pathway mest03060
Organism: Microbacterium esteraromaticum (Prokaryotes > Bacteria > Actinomycetota > Microbacterium)
The steps and any description are KEGG's general ones. This genome's genes are matched to them by orthology.
Class: Genetic Information Processing > Folding, sorting and degradation

Genes:
  secY (PTQ19_12530): preprotein translocase subunit SecY [K03076]
  secE (PTQ19_12370): preprotein translocase subunit SecE [K03073]
  secG (PTQ19_09205): preprotein translocase subunit SecG [K03075]
  secD (PTQ19_07870): protein translocase subunit SecD [K03072]
  secF (PTQ19_07865): protein translocase subunit SecF [K03074]
  PTQ19_07875: preprotein translocase subunit YajC [K03210]
  yidC (PTQ19_12950): membrane protein insertase YidC [K03217]
  yidC (PTQ19_15320): membrane protein insertase YidC [K03217]
  secA (PTQ19_05285): preprotein translocase subunit SecA [K03070; EC 7.4.2.8]
  ffh (PTQ19_06655): signal recognition particle protein [K03106; EC 3.6.5.4]
  ffs (PTQ19_12265): signal recognition particle sRNA small type [K01983]
  ftsY (PTQ19_06630): signal recognition particle-docking protein FtsY [K03110]
  PTQ19_09055: ArsA family ATPase [K01551; EC 7.3.2.7, 7.3.-.-]
  tatA (PTQ19_07455): Sec-independent protein translocase subunit TatA [K03116]
  PTQ19_04815: twin-arginine translocase TatA/TatE family subunit [K03117]
  tatC (PTQ19_07460): twin-arginine translocase subunit TatC [K03118]
  lepB (PTQ19_03365): signal peptidase I [K03100; EC 3.4.21.89]
  lepB (PTQ19_06730): signal peptidase I [K03100; EC 3.4.21.89]
  lspA (PTQ19_09385): signal peptidase II [K03101; EC 3.4.23.36]
